L-proline degradation into L-glutamate in Sinocyclocheilus grahami

Class: Amino-acid degradation. Proteins placed by automatic annotation (unreviewed entries).

Sub-pathway: L-glutamate from L-proline
Step 2 of 2: L-glutamate gamma-semialdehyde dehydrogenase (EC 1.2.1.88). Genes: aldh4a1 (A0A672RRA1)
  L-glutamate 5-semialdehyde + NAD(+) + H2O = L-glutamate + NADH + 2 H(+) [RHEA:30235]
